Pathway: Biotin metabolism - Vulcanisaeta moutnovskia
KEGG pathway vmo00780
Organism: Vulcanisaeta moutnovskia (Prokaryotes > Archaea > Thermoproteota > Vulcanisaeta)
Derived from the reference map by orthology, which does not show that the pathway is active here.
Class: Metabolism > Metabolism of cofactors and vitamins

[Reactions]
  3-Ketoglutaryl-[acp] methyl ester => 3-Hydroxyglutaryl-[acp] methyl ester. 3-Ketoglutaryl-[acp] methyl ester + NADPH + H+ <=> 3-Hydroxyglutaryl-[acp] methyl ester + NADP+ (R10116, EC 1.1.1.100). Catalysed by 3-oxoacyl-[acyl-carrier protein] reductase: VMUT_0333, VMUT_0804, VMUT_0826, VMUT_0972.
  3-Ketopimeloyl-[acp] methyl ester => 3-Hydroxypimeloyl-[acp] methyl ester. 3-Ketopimeloyl-[acp] methyl ester + NADPH + H+ <=> 3-Hydroxypimeloyl-[acp] methyl ester + NADP+ (R10120, EC 1.1.1.100). Catalysed by 3-oxoacyl-[acyl-carrier protein] reductase: VMUT_0333, VMUT_0804, VMUT_0826, VMUT_0972.
